Organism: Beta vulgaris subsp. vulgaris
Source: MapMan bin assignment (MapMan store resource 534)

Large component ECR1 (1):
bv5_123990_zras

Small component AXR1/AXL (1):
bv8_188530_qhdn

MapMan bin: Protein homeostasis > ubiquitin-proteasome system > ubiquitin-fold protein conjugation > RUB/NEDD8 conjugation (neddylation) > RUB activating E1 heterodimer
Identifier: 19.2.2.3.2
Parent bin: Protein homeostasis > ubiquitin-proteasome system > ubiquitin-fold protein conjugation > RUB/NEDD8 conjugation (neddylation)
Child terms with annotated genes: Protein homeostasis > ubiquitin-proteasome system > ubiquitin-fold protein conjugation > RUB/NEDD8 conjugation (neddylation) > RUB activating E1 heterodimer > large component ECR1 (1); Protein homeostasis > ubiquitin-proteasome system > ubiquitin-fold protein conjugation > RUB/NEDD8 conjugation (neddylation) > RUB activating E1 heterodimer > small component AXR1/AXL (1)
